Siroheme biosynthesis in Palleronia marisminoris

Class: Porphyrin-containing compound metabolism. Proteins placed by automatic annotation (unreviewed entries).

Sub-pathway: sirohydrochlorin from precorrin-2
Step 1 of 1: precorrin-2 dehydrogenase (EC 1.3.1.76). Genes: cysG_1 (PAM7066_00245, A0A1Y5RCE8), cysG_2 (PAM7066_01392, A0A1Y5SBA9)
  precorrin-2 + NAD(+) = sirohydrochlorin + NADH + 2 H(+) [RHEA:15613]

Not placed at a step:
Other members. Genes: cysG_3 (PAM7066_03383, A0A1Y5TM98)
